Cell wall organisation > hemicellulose > xyloglucan > biosynthesis > galacturonosyltransferase (XUT1)
Carpinus fangiana, MapMan bin assignment (PLAZA 5.0)

Identifier: 21.2.1.1.5
Parent bin: Cell wall organisation > hemicellulose > xyloglucan > biosynthesis

Genes assigned to this bin (1):
- Cfa012166
